Organism: Actinidia chinensis
Source: MapMan bin assignment (PLAZA 5.0)

Genes assigned to this bin (3):
- Actinidia16813
- Actinidia35560
- Actinidia16814

MapMan bin: Cytoskeleton organisation > microfilament network > actin polymerisation > actin capping protein heterodimer > component alpha
Identifier: 20.2.2.7.1
Parent bin: Cytoskeleton organisation > microfilament network > actin polymerisation > actin capping protein heterodimer
